Organism: Callithrix jacchus

Ligands in cell-cell communication lists:
- IL37: listed by ConnectomeDB2025; inferred from the human pair; PMID 25729923

Receptor: SIGIRR